Type IV secretion system in Haloplanus aerogenes JCM 16430

Genome GCF_003856835.1 (Euryarchaeota); 3 of 18 orthologous groups present.

- VirB4, Type IV secretion system ATPase VirB4 (COG3451): DU502_RS05140 (WP_199722787.1, 678 aa), DU502_RS15450 (WP_121921643.1, 865 aa)
- VirB11, Type IV secretion system ATPase VirB11/Archaellum biosynthesis ATPase ArlI/FlaI (COG0630): DU502_RS03515 (WP_121919754.1, 740 aa), DU502_RS06070 (WP_121920880.1, 646 aa), DU502_RS06180 (WP_121920858.1, 995 aa), DU502_RS07940 (WP_121918853.1, 557 aa), DU502_RS11240 (WP_121919446.1, 542 aa)
- VirD4, Type IV secretion/DNA transfer system ATPase VirD4/TraG/TraD (COG3505): DU502_RS05010 (WP_241966870.1, 1177 aa), DU502_RS15440 (WP_121921641.1, 635 aa)
Not found in this genome: VirB1 (COG6031), VirB2 (COG3838), VirB3 (COG3702), VirB5 (COG6032), VirB6 (COG3704), VirB7 (COG6033), VirB8 (COG3736), VirB9 (COG3504), VirB10 (COG2948), VirD2 (COG3843), VirJ (COG3946), TraF (COG4959), TrbD (COG5268), TrbF (COG3701), TrbL (COG3846)
